Organism: Paraclostridium benzoelyticum. Proteins placed by automatic annotation (unreviewed entries).

Member: ethanolamine ammonia-lyase (EC 4.3.1.7). Genes: eutC (VN21_14720, A0A0M3DDH1), eutB (VN21_14715, A0A0M3DG13)
  ethanolamine = acetaldehyde + NH4(+) [RHEA:15313]

Pathway: ethanolamine degradation (amine and polyamine degradation) in Paraclostridium benzoelyticum.
